# D-Amino acid metabolism - Ruminiclostridium herbifermentans
KEGG pathway rher00470
Organism: Ruminiclostridium herbifermentans (Prokaryotes > Bacteria > Clostridia > Ruminiclostridium)
Projected from a reference pathway through KEGG orthologs, so not all of it need apply to this organism.
Class: Metabolism > Metabolism of other amino acids

## Reactions
L-Alanine <=> D-Alanine (R00401, EC 5.1.1.1). Catalysed by alanine racemase: alr (EHE19_002970).
D-Alanine => D-Alanyl-D-alanine. ATP + 2 D-Alanine <=> ADP + Orthophosphate + D-Alanyl-D-alanine (R01150, EC 6.3.2.4). Catalysed by D-alanine-D-alanine ligase: EHE19_017600.
D-Glutamate => UDP-N-acetylmuramoyl-L-alanyl-D-glutamate. ATP + UDP-N-acetylmuramoyl-L-alanine + D-Glutamate <=> ADP + Orthophosphate + UDP-N-acetylmuramoyl-L-alanyl-D-glutamate (R02783, EC 6.3.2.9). Catalysed by UDP-N-acetylmuramoylalanine--D-glutamate ligase: EHE19_010200.
L-Glutamate <=> D-Glutamate (R00260, EC 5.1.1.3). Catalysed by glutamate racemase: murI (EHE19_018610).
LL-2,6-Diaminoheptanedioate <=> meso-2,6-Diaminoheptanedioate (R02735, EC 5.1.1.7). Catalysed by diaminopimelate epimerase: EHE19_004795.
meso-2,6-Diaminoheptanedioate => L-Lysine. meso-2,6-Diaminoheptanedioate <=> L-Lysine + CO2 (R00451, EC 4.1.1.20). Catalysed by diaminopimelate decarboxylase: lysA (EHE19_006345), lysA (EHE19_013090).
